Dimethylallyl diphosphate biosynthesis in Hanseniaspora opuntiae

Class: Isoprenoid biosynthesis. Proteins placed by automatic annotation (unreviewed entries).

Sub-pathway: dimethylallyl diphosphate from isopentenyl diphosphate
Step 1 of 1: isopentenyl-diphosphate Delta-isomerase (EC 5.3.3.2). Genes: AWRI3578_g851 (A0A1E5RSD0)
  isopentenyl diphosphate = dimethylallyl diphosphate [RHEA:23284]
